One subsystem of EMBL GEMs Celeribacter indicus P73, a genome-scale metabolic model of Celeribacter indicus P73: 5 reactions and 1 gene.
The model file names no subsystems; reactions are grouped by the subsystem or pathway that their identifiers have in BiGG, VMH, KEGG or MetaCyc, so a group may be only a fragment of its pathway.

reaction | equation | compartment | EC | gene rule | PMID
5 carboxymethyl 2 hydroxymuconate delta isomerase | 5-Carboxymethyl-2-hydroxymuconate → 5-Carboxy-2-oxohept-3-enedioate | cytosol | 5.3.3.10 | - | -
5 carboxy 2 oxohept 3 enedioate decarboxylation | H+ + 5-Carboxy-2-oxohept-3-enedioate → CO2 + 2-Hydroxyhepta-2-4-dienedioate | cytosol | - | WP_043869093.1 | -
2hh24dd hydratase | H2O + 2-Hydroxyhepta-2-4-dienedioate → 4-Hydroxy-2-ketopimelate | cytosol | - | - | -
4h2kpi Lyase | 4-Hydroxy-2-ketopimelate → Pyruvate + Succinic semialdehyde | cytosol | 4.1.2.52 | - | -
3 4 dihydroxyphenylacetate 2 3 dioxygenase | O2 + 3-4-Dihydroxyphenylacetate → H+ + 2-Hydroxy-5-carboxymethylmuconate-Semialdehyde | cytosol | 1.13.11.15 | - | -

Subsystem: 4 hydroxyphenylacetate catabolism